Fatty acid biosynthesis in Thiorhodovibrio frisius

Class: Lipid metabolism. Proteins placed by automatic annotation (unreviewed entries).

Member: enoyl-[acyl-carrier-protein] reductase (NADH) (EC 1.3.1.9). Genes: Thi970DRAFT_02297 (H8YZC8)
  a 2,3-saturated acyl-[ACP] + NAD(+) = a (2E)-enoyl-[ACP] + NADH + H(+) [RHEA:10240]
Member: beta-ketoacyl-[acyl-carrier-protein] synthase III (EC 2.3.1.180). Genes: fabH (Thi970DRAFT_03603, H8Z856)
  malonyl-[ACP] + acetyl-CoA + H(+) = 3-oxobutanoyl-[ACP] + CO2 + CoA [RHEA:12080]
Member: 3-hydroxyacyl-[acyl-carrier-protein] dehydratase (EC 4.2.1.59); trans-2-decenoyl-[acyl-carrier-protein] isomerase (EC 5.3.3.14). Genes: fabA (Thi970DRAFT_02182, H8YZ19)
  a (3R)-hydroxyacyl-[ACP] = a (2E)-enoyl-[ACP] + H2O [RHEA:13097]
  (3R)-hydroxydecanoyl-[ACP] = (2E)-decenoyl-[ACP] + H2O [RHEA:41860]
  (2E)-decenoyl-[ACP] = (3Z)-decenoyl-[ACP] [RHEA:23568]
Member: 3-oxoacyl-[acyl-carrier-protein] reductase (EC 1.1.1.100). Genes: Thi970DRAFT_03605 (H8Z858)
  a (3R)-hydroxyacyl-[ACP] + NADP(+) = a 3-oxoacyl-[ACP] + NADPH + H(+) [RHEA:17397]
Member: beta-ketoacyl-[acyl-carrier-protein] synthase I (EC 2.3.1.41); beta-ketoacyl-[acyl-carrier-protein] synthase II (EC 2.3.1.179). Genes: Thi970DRAFT_03608 (H8Z3K7)
  a fatty acyl-[ACP] + malonyl-[ACP] + H(+) = a 3-oxoacyl-[ACP] + holo-[ACP] + CO2 [RHEA:22836]
  (9Z)-hexadecenoyl-[ACP] + malonyl-[ACP] + H(+) = 3-oxo-(11Z)-octadecenoyl-[ACP] + holo-[ACP] + CO2 [RHEA:55040]
Other members. Genes: Thi970DRAFT_01168 (H8YYH1), Thi970DRAFT_02491 (H8YZW1), acpP (Thi970DRAFT_03606, H8Z3K5)
